Solute transport > channels > calcium-permeable channel (OSCA)
Chara braunii, MapMan bin assignment (PLAZA 5.0)

Identifier: 24.3.7
Parent bin: Solute transport > channels

Genes assigned to this bin (4):
OSCA1.3, OSCA3.1b, OSCa.31c, OSCa.31a
